Lipid A biosynthesis in Sinirhodobacter HNIBRBA609

Genome GCF_027594485.1 (Alphaproteobacteria); 9 of 9 orthologous groups present.

- LpxA, Acyl-[acyl carrier protein]--UDP-N-acetylglucosamine O-acyltransferase (COG1043; EC 2.3.1.129): O5O51_RS08400 (WP_260014610.1, 264 aa)
- LpxC, UDP-3-O-acyl-N-acetylglucosamine deacetylase (COG0774; EC 3.5.1.108): O5O51_RS04545 (WP_218630704.1, 305 aa)
- LpxD, UDP-3-O-[3-hydroxymyristoyl] glucosamine N-acyltransferase (COG1044; EC 2.3.1.191): O5O51_RS07855 (WP_301653442.1, 366 aa)
- LpxB, Lipid A disaccharide synthetase (COG0763; EC 2.4.1.182): O5O51_RS08390 (WP_218629819.1, 387 aa)
- LpxK, Tetraacyldisaccharide-1-P 4'-kinase (Lipid A 4'-kinase) (COG1663; EC 2.7.1.130): O5O51_RS14850 (WP_301654187.1, 329 aa)
- KdsA, 3-deoxy-D-manno-octulosonic acid (KDO) 8-phosphate synthase (COG2877; EC 2.5.1.55): O5O51_RS00115 (WP_301654281.1, 276 aa)
- KdsB, CMP-2-keto-3-deoxyoctulosonic acid synthetase (COG1212; EC 2.7.7.38): O5O51_RS15260 (WP_218631179.1, 266 aa)
- KdtA, 3-deoxy-D-manno-octulosonic-acid transferase (COG1519; EC 2.4.99.12;EC 2.4.99.13): O5O51_RS12425 (WP_301653947.1, 410 aa), O5O51_RS14855 (WP_301654188.1, 410 aa)
- LpxP, Palmitoleoyl-ACP: Kdo2-lipid-IV acyltransferase (COG1560; EC 2.3.1.242): O5O51_RS08840 (WP_301653560.1, 290 aa)
